Solute transport > carrier-mediated transport > CDF superfamily > CaCA family > cation exchanger (NCL/EF-CAX)
Solanum tuberosum, MapMan bin assignment (PLAZA 5.0)

Identifier: 24.2.9.1.4
Parent bin: Solute transport > carrier-mediated transport > CDF superfamily > CaCA family

Genes assigned to this bin (5):
- LOC102579474 (uncharacterized LOC102579474)
- LOC102593213 (uncharacterized LOC102593213)
- LOC102600810 (uncharacterized LOC102600810)
- PGSC0003DMG400002963
- PGSC0003DMG400022966
